# Nitrogen metabolism - Candidatus Nitrotoga sp. AM1P
KEGG pathway nim00910
Organism: Candidatus Nitrotoga sp. AM1P (Prokaryotes > Bacteria > Betaproteobacteria > Nitrotoga)
The steps and any description are KEGG's general ones. This genome's genes are matched to them by orthology.
Class: Metabolism > Energy metabolism

The biological process of the nitrogen cycle is a complex interplay among different microorganisms catalyzing different reactions, where nitrogen is found in various oxidation states ranging from +5 in nitrate to -3 in ammonia. The core nitrogen cycle involves four reduction pathways and two oxidation pathways. Nitrogen fixation is the process of reducing atmospheric molecular nitrogen to ammonia, a biologically useful reduced form incorporated into amino acids and other vital compounds. The ability of fixing atmospheric nitrogen by the nitrogenase enzyme complex is present in restricted prokaryotes (diazotrophs). The other reduction pathways are assimilatory nitrate reduction and dissimilatory nitrate reduction both for conversion to ammonia, and denitrification. Denitrification is a respiration in which nitrate or nitrite is reduced as a terminal electron acceptor under low oxygen or anoxic conditions, producing gaseous nitrogen compounds (N2, NO and N2O) to the atmosphere. The two oxidation pathways are nitrification and anaerobic ammonium oxidation (anammox). Nitrification is the oxidation of ammonia (NH3) with oxygen into nitrite followed by the oxidation of nitrite into nitrate. The first step is performed by ammonia-oxidizing microorganisms (e.g., Nitrosomonas and Nitrosococcus) and the second step by nitrite-oxidizing microorganisms (e.g., Nitrobacter). Anammox is a biochemical process of oxidizing ammonium (NH4+) into dinitrogen gas (N2) using nitrite as an electron acceptor. It occurs in the anammoxosome, a membrane bound compartment inside the cytoplasm, of anammox bacteria (e.g., Planctomycetes).

Assimilatory nitrate reduction, nitrate => ammonia (module M00531, partly present):
1. Nitrate <=> Nitrite. Nitrite + Acceptor + H2O <=> Nitrate + Reduced acceptor (R00798, EC 1.7.99.-). Catalysed by nitrate reductase / nitrite oxidoreductase, alpha subunit: nxrA_1 (W01_12950), nxrA_2 (W01_14030), nxrA_3 (W01_16870); nitrate reductase / nitrite oxidoreductase, beta subunit: nxrB_1 (W01_12940), nxrB_2 (W01_14020), nxrB_3 (W01_16860).
2. Nitrite => Ammonia. Ammonia + 3 NAD+ + 2 H2O <=> Nitrite + 3 NADH + 3 H+ (R00787, EC 1.7.1.4). Catalysed by nitrite reductase [NAD(P)H] small subunit: nirD (W01_03830); nitrite reductase [NAD(P)H] large subunit: nirB (W01_03820). Alternatively: Ammonia + 3 NADP+ + 2 H2O <=> Nitrite + 3 NADPH + 3 H+ (R00789, EC 1.7.1.4). Catalysed by nitrite reductase [NAD(P)H] small subunit: nirD; nitrite reductase [NAD(P)H] large subunit: nirB.

Further reactions:
- Nitrite => Nitric oxide. Nitric oxide + H2O + Ferricytochrome c <=> Nitrite + Ferrocytochrome c + H+ (R00783, EC 1.7.2.1). Catalysed by nitrite reductase (NO-forming): nirK (W01_17710).
- Nitrite => Nitric oxide. Nitric oxide + H2O + Oxidized azurin <=> Nitrite + Reduced azurin + H+ (R00785, EC 1.7.2.1). Catalysed by nitrite reductase (NO-forming): nirK.
- Nitrate => Nitrite. Nitrate + Hydroquinone <=> Nitrite + Quinone + H2O (R09497, EC 1.7.5.1). Catalysed by nitrate reductase / nitrite oxidoreductase, alpha subunit: nxrA_1, nxrA_2, nxrA_3; nitrate reductase / nitrite oxidoreductase, beta subunit: nxrB_1, nxrB_2, nxrB_3.
- L-Glutamate <=> Ammonia. L-Glutamate + NADP+ + H2O <=> 2-Oxoglutarate + Ammonia + NADPH + H+ (R00248, EC 1.4.1.13). Catalysed by glutamate synthase (NADPH) large chain: gltB (W01_13290); glutamate synthase (NADPH) small chain: gltD (W01_13300).
- L-Glutamine => L-Glutamate. 2 L-Glutamate + NADP+ <=> L-Glutamine + 2-Oxoglutarate + NADPH + H+ (R00114, EC 1.4.1.13). Catalysed by glutamate synthase (NADPH) large chain: gltB; glutamate synthase (NADPH) small chain: gltD.
- CO2 => HCO3-. HCO3- + H+ <=> CO2 + H2O (R10092, EC 4.2.1.1). Catalysed by carbonic anhydrase: W01_08790, W01_09070.
- 2-Nitropropane => Nitrite. Ethylnitronate + Oxygen + Reduced FMN <=> Acetaldehyde + Nitrite + FMN + H2O (R00025, EC 1.13.12.16). Catalysed by nitronate monooxygenase: W01_22260.
